# Protein export - Metarhizium brunneum
KEGG pathway mbrn03060
Organism: Metarhizium brunneum (Eukaryotes > Fungi > Ascomycetes > Sordariomycetes)
The steps and any description are KEGG's general ones. This genome's genes are matched to them by orthology.
Class: Genetic Information Processing > Folding, sorting and degradation

The protein export is the active transport of proteins from the cytoplasm to the exterior of the cell, or to the periplasmic compartment in Gram-negative bacteria. The sec dependent pathway is the general protein export system that transports newly synthesized proteins into or across the cell membrane. The translocation channel is formed from a conserved trimeric membrane protein complex, called the Sec61/SecY complex. The twin-arginine translocation (Tat) pathway is another protein transport system that transports folded proteins in bacteria, archaea, and chloroplasts. Many Tat systems comprise three functionally different membrane proteins, TatA, TatB, and TatC, but TatA and TatE seem to have overlapping functions, with TatA having by far the more important role.

## Genes
- get3_1 (26238784): arsenite/tail-anchored protein-transporting ATPase [K01551; EC 7.3.2.7, 7.3.-.-]
- G6M90_00g042620 (26240161): signal recognition particle subunit SRP14 [K03104]
- SEC65 (26242363): signal recognition particle subunit SRP19 [K03105]
- srpA (26247015): signal recognition particle subunit SRP54 [K03106; EC 3.6.5.4]
- SRP68 (26237623): signal recognition particle subunit SRP68 [K03107]
- SRP72 (26244747): signal recognition particle subunit SRP72 [K03108]
- OXA1 (26244498): YidC/Oxa1 family membrane protein insertase [K03217]
- G6M90_00g081720 (26243585): protein transport protein SEC61 subunit gamma and related proteins [K07342]
- G6M90_00g057440 (26242737): protein transport protein SEC61 subunit beta [K09481]
- grp78 (26239714): endoplasmic reticulum chaperone BiP [K09490; EC 5.6.1.10]
- sec63 (26238370): translocation protein SEC63 [K09540]
- imp1 (26247054): mitochondrial inner membrane protease subunit 1 [K09647; EC 3.4.21.-]
- IMP2L (26237832): mitochondrial inner membrane protease subunit 2 [K09648; EC 3.4.21.-]
- sec-61 (26247135): protein transport protein SEC61 subunit alpha [K10956]
- Srprb (26238276): signal recognition particle receptor subunit beta [K12272]
- SEC62 (90967518): translocation protein SEC62 [K12275]
- G6M90_00g058000 (90967817): signal peptidase complex subunit 1 [K12946; EC 3.4.-.-]
- SPC2 (26246136): signal peptidase complex subunit 2 [K12947; EC 3.4.-.-]
- SEC11 (26246628): signal peptidase I [K13280; EC 3.4.21.89]
- srp101 (26242990): signal recognition particle receptor subunit alpha [K13431]
- G6M90_00g110460 (26243200): small glutamine-rich tetratricopeptide repeat-containing protein alpha [K16365]
- GET4 (26243519): Golgi to ER traffic protein 4 [K23387]
- G6M90_00g050330 (26242481): ubiquitin-like protein 4 [K23388]
- G6M90_00g086460 (26244982): SRP-independent targeting protein 2 [K27164]
- PHO88 (26243913): SRP-independent targeting protein 3 [K27165]
